Organism: Streptomyces griseoruber. Proteins placed by automatic annotation (unreviewed entries).

Sub-pathway: isocitrate from oxaloacetate
Step 1 of 2: citrate synthase (unknown stereospecificity) (EC 2.3.3.16); citrate (Si)-synthase (EC 2.3.3.1). Genes: AQJ64_20065 (A0A101SYP8), AQJ64_00175 (A0A101TBI0)
  oxaloacetate + acetyl-CoA + H2O = citrate + CoA + H(+) [RHEA:16845]
Step 2 of 2: aconitate hydratase (EC 4.2.1.3). Genes: acnA (AQJ64_00835, A0A101TBT2)
  citrate = D-threo-isocitrate [RHEA:10336]

Sub-pathway: succinyl-CoA from 2-oxoglutarate (dehydrogenase route)
Step 1 of 1: dihydrolipoyllysine-residue succinyltransferase (EC 2.3.1.61); oxoglutarate dehydrogenase (succinyl-transferring) (EC 1.2.4.2); 2-oxoglutarate decarboxylase (EC 4.1.1.71); 2-hydroxy-3-oxoadipate synthase (EC 2.2.1.5). Genes: kgd (AQJ64_12615, A0A101T3H0)
  N(6)-[(R)-dihydrolipoyl]-L-lysyl-[protein] + succinyl-CoA = N(6)-[(R)-S(8)-succinyldihydrolipoyl]-L-lysyl-[protein] + CoA [RHEA:15213]
  N(6)-[(R)-lipoyl]-L-lysyl-[protein] + 2-oxoglutarate + H(+) = N(6)-[(R)-S(8)-succinyldihydrolipoyl]-L-lysyl-[protein] + CO2 [RHEA:12188]
  2-oxoglutarate + H(+) = succinate semialdehyde + CO2 [RHEA:10524]
  glyoxylate + 2-oxoglutarate + H(+) = 2-hydroxy-3-oxoadipate + CO2 [RHEA:14341]

Sub-pathway: succinate from succinyl-CoA (ligase route)
Step 1 of 1: succinate--CoA ligase (ADP-forming) (EC 6.2.1.5); succinate--CoA ligase (GDP-forming) (EC 6.2.1.4). Genes: sucC (AQJ64_14795, A0A101T291), sucD (AQJ64_14790, A0A101T295)
  succinate + ATP + CoA = succinyl-CoA + ADP + phosphate [RHEA:17661]
  GTP + succinate + CoA = succinyl-CoA + GDP + phosphate [RHEA:22120]

Sub-pathway: fumarate from succinate (eukaryal route)
Step 1 of 1: succinate dehydrogenase (EC 1.3.5.1). Genes: AQJ64_14525 (A0A117RDF1)
  a quinone + succinate = fumarate + a quinol [RHEA:40523]

Sub-pathway: (S)-malate from fumarate
Step 1 of 1: fumarate hydratase (EC 4.2.1.2). Genes: aspA (AQJ64_13595, A0A101T2F6)
  (S)-malate = fumarate + H2O [RHEA:12460]

Not placed at a step:
Other members. Genes: AQJ64_32095 (A0A101SQ70), AQJ64_00170 (A0A101TB95), AQJ64_26935 (A0A117RAH8)

Pathway: tricarboxylic acid cycle (carbohydrate metabolism) in Streptomyces griseoruber.
